Carbon fixation in photosynthetic organisms in Candidatus Pseudothioglobus singularis PS1
Subsystem of KBase model GCF_001281385.1, a genome-scale metabolic model of Candidatus Pseudothioglobus singularis PS1. It holds 4 reactions and 6 genes.
The model file names no subsystems; reactions are grouped by the subsystem or pathway that their identifiers have in BiGG, VMH, KEGG or MetaCyc, so a group may be only a fragment of its pathway.

- ATP + D-Ribulose5-phosphate ⇌ ADP + H+ + D-Ribulose 1,5-bisphosphate in the cytosol. ATP:D-ribulose-5-phosphate 1-phosphotransferase (EC 2.7.1.19), encoded by W908_RS08640. KEGG R01523.
- H2O + CO2 + D-Ribulose 1,5-bisphosphate ⇌ 2 H+ + 2 3-Phosphoglycerate in the cytosol. 3-phospho-D-glycerate carboxy-lyase (dimerizing; D-ribulose-1,5-bisphosphate-forming) (EC 4.1.1.39), encoded by W908_RS06070 or W908_RS06065. KEGG R00024.
- Sedoheptulose 1,7-bisphosphate ⇌ Glycerone-phosphate + D-Erythrose4-phosphate in the cytosol. Sedoheptulose 1,7-bisphosphate D-glyceraldehyde-3-phosphate-lyase (EC 4.1.2.-, 4.1.2.13), encoded by W908_RS01030 or W908_RS07930. KEGG R01829.
- D-fructose-6-phosphate + Glyceraldehyde3-phosphate ⇌ D-Xylulose5-phosphate + D-Erythrose4-phosphate in the cytosol. D-Fructose 6-phosphate:D-glyceraldehyde-3-phosphate glycolaldehyde transferase (EC 2.2.1.1), encoded by W908_RS07950. KEGG R01067.